2290935.3 (emmamglass/ProbioticsAndWomensHealth): Drug metabolism - cytochrome P450
Organism: Parabacteroides acidifaciens
4 reactions and 7 genes.
The model file names no subsystems; reactions are grouped by the subsystem or pathway that their identifiers have in BiGG, VMH, KEGG or MetaCyc, so a group may be only a fragment of its pathway.
The model names genes by KEGG entries, such as rho:RHOM_16595. These are probably homologs, not this organism's own genes.

reaction | equation | compartment | EC | gene rule | PMID
2-phenyl-1,3-propanediol monocarbamate:NAD+ oxidoreductase | 2-Phenyl-1,3-propanediol monocarbamate + NAD <=> 3-Carbamoyl-2-phenylpropionaldehyde + NADH + H+ | cytosol | 1.1.1.1 | rho:RHOM_16595 or dho:Dia5BBH33_05430 or xyl:ET495_11770 or hya:HY04AAS1_1631 or afn:Acfer_0053 | -
4-hydroxy-5-phenyltetrahydro-1,3-oxazin-2-one:NAD+ oxidoreductase | 4-Hydroxy-5-phenyltetrahydro-1,3-oxazin-2-one + NAD => 5-Phenyl-1,3-oxazinane-2,4-dione + NADH + H+ | cytosol | 1.1.1.1 | rho:RHOM_16595 or dho:Dia5BBH33_05430 or xyl:ET495_11770 or hya:HY04AAS1_1631 or afn:Acfer_0053 | -
alcophosphamide:NAD+ oxidoreductase | Aldophosphamide + NADH + H+ <=> Alcophosphamide + NAD | cytosol | 1.1.1.1 | rho:RHOM_16595 or dho:Dia5BBH33_05430 or xyl:ET495_11770 or hya:HY04AAS1_1631 or afn:Acfer_0053 | -
4-Glutathionyl Cyclophosphamide Hydrolase | GSH + Aldophosphamide <=> 4-Glutathionyl cyclophosphamide + H2O | cytosol | 2.5.1.18 | ges:VT84_03795 or abs:AZOBR_p1130155 | -

Genes: rho:RHOM_16595, dho:Dia5BBH33_05430, xyl:ET495_11770, hya:HY04AAS1_1631, afn:Acfer_0053, ges:VT84_03795, abs:AZOBR_p1130155